A KEGG organism pathway
Organism: Pieris brassicae (large cabbage white) (Eukaryotes > Animals > Insects > Lepidoptera)
Projected from a reference pathway through KEGG orthologs, so not all of it need apply to this organism.

Reaction sequence 1
Step 1: Pantothenate => D-4'-Phosphopantothenate. ATP + Pantothenate <=> ADP + D-4'-Phosphopantothenate (R03018, EC 2.7.1.33). Catalysed by type II pantothenate kinase: 123717629, fbl (123718112).
Step 2: D-4'-Phosphopantothenate => (R)-4'-Phosphopantothenoyl-L-cysteine. ATP + D-4'-Phosphopantothenate + L-Cysteine <=> AMP + Diphosphate + (R)-4'-Phosphopantothenoyl-L-cysteine (R04230, EC 6.3.2.51). Catalysed by phosphopantothenate---cysteine ligase (ATP): Ppcs (123708628).
Step 3: (R)-4'-Phosphopantothenoyl-L-cysteine => Pantetheine 4'-phosphate. (R)-4'-Phosphopantothenoyl-L-cysteine <=> Pantetheine 4'-phosphate + CO2 (R03269, EC 4.1.1.36). Catalysed by phosphopantothenoylcysteine decarboxylase: Ppcdc (123709720).
Step 4: Pantetheine 4'-phosphate <=> Dephospho-CoA. ATP + Pantetheine 4'-phosphate <=> Diphosphate + Dephospho-CoA (R03035, EC 2.7.7.3). Catalysed by phosphopantetheine adenylyltransferase / dephospho-CoA kinase: Ppat-Dpck (123709663).
Step 5: Dephospho-CoA => CoA. ATP + Dephospho-CoA <=> ADP + CoA (R00130, EC 2.7.1.24). Catalysed by phosphopantetheine adenylyltransferase / dephospho-CoA kinase: Ppat-Dpck.

Reaction sequence 2
Step 1: Uracil <=> 5,6-Dihydrouracil. 5,6-Dihydrouracil + NADP+ <=> Uracil + NADPH + H+ (R00978, EC 1.3.1.2). Catalysed by dihydropyrimidine dehydrogenase (NADP+): su(r) (123708047).
Step 2: 5,6-Dihydrouracil => 3-Ureidopropionate. 5,6-Dihydrouracil + H2O <=> 3-Ureidopropionate (R02269, EC 3.5.2.2). Catalysed by dihydropyrimidinase: CRMP (123710864).
Step 3: 3-Ureidopropionate => beta-Alanine. 3-Ureidopropionate + H2O <=> beta-Alanine + CO2 + Ammonia (R00905, EC 3.5.1.6). Catalysed by beta-ureidopropionase: 123707080, 123707724, 123707725.
Step 4: New starting compound: Thymine => (R)-5,6-Dihydrothymine. (R)-5,6-Dihydrothymine + NADP+ <=> Thymine + NADPH + H+ (R01415, EC 1.3.1.2). Catalysed by dihydropyrimidine dehydrogenase (NADP+): su(r).
Step 5: (R)-5,6-Dihydrothymine => (R)-3-Ureidoisobutyrate. (R)-5,6-Dihydrothymine + H2O <=> (R)-3-Ureidoisobutyrate (R03055, EC 3.5.2.2). Catalysed by dihydropyrimidinase: CRMP.
Step 6: (R)-3-Ureidoisobutyrate => (R)-3-Amino-2-methylpropanoate. (R)-3-Ureidoisobutyrate + H2O <=> (R)-3-Amino-2-methylpropanoate + CO2 + Ammonia (R04666, EC 3.5.1.6). Catalysed by beta-ureidopropionase: 123707080, 123707724, 123707725.

Further reactions
* L-Valine <=> 3-Methyl-2-oxobutanoic acid. L-Valine + 2-Oxoglutarate <=> 3-Methyl-2-oxobutanoic acid + L-Glutamate (R01214, EC 2.6.1.42). Catalysed by branched-chain amino acid aminotransferase: Bcat (123714873).
* L-Aspartate => beta-Alanine. L-Aspartate <=> beta-Alanine + CO2 (R00489, EC 4.1.1.11). Catalysed by sulfinoalanine decarboxylase / aspartate 1-decarboxylase: 123709425, black (123710428).
* 3-Aminopropanal => beta-Alanine. 3-Aminopropanal + NAD+ + H2O <=> beta-Alanine + NADH + H+ (R00904, EC 1.2.1.3). Catalysed by aldehyde dehydrogenase (NAD+): 123706984, 123707289, 123717174, 123717275, 123717276.
* Pantetheine => Pantetheine 4'-phosphate. ATP + Pantetheine <=> ADP + Pantetheine 4'-phosphate (R02971, EC 2.7.1.33). Catalysed by type II pantothenate kinase: 123717629, fbl.
* N-((R)-Pantothenoyl)-L-cysteine => (R)-4'-Phosphopantothenoyl-L-cysteine. ATP + N-((R)-Pantothenoyl)-L-cysteine <=> ADP + (R)-4'-Phosphopantothenoyl-L-cysteine (R04391, EC 2.7.1.33). Catalysed by type II pantothenate kinase: 123717629, fbl.

This pathway is Pantothenate and CoA biosynthesis - Pieris brassicae (large cabbage white).
KEGG pathway pbx00770
Class: Metabolism > Metabolism of cofactors and vitamins

Modules complete in this genome
* Pyrimidine degradation, uracil => beta-alanine, thymine => 3-aminoisobutanoate (M00046)
* Coenzyme A biosynthesis, pantothenate => CoA (M00120)
